L-threonine biosynthesis in Buchnera aphidicola (Anoecia oenotherae)

Class: Amino-acid biosynthesis. Proteins placed by automatic annotation (unreviewed entries).

Sub-pathway: L-threonine from L-aspartate
Step 1 of 5: aspartate kinase (EC 2.7.2.4); homoserine dehydrogenase (EC 1.1.1.3). Genes: D9V65_00815 (A0A4D6Y0A8)
  L-aspartate + ATP = 4-phospho-L-aspartate + ADP [RHEA:23776]
  L-homoserine + NAD(+) = L-aspartate 4-semialdehyde + NADH + H(+) [RHEA:15757]
  L-homoserine + NADP(+) = L-aspartate 4-semialdehyde + NADPH + H(+) [RHEA:15761]
Step 2 of 5: aspartate-semialdehyde dehydrogenase (EC 1.2.1.11). Genes: asd (D9V65_01780, A0A4D6XR29)
  L-aspartate 4-semialdehyde + phosphate + NADP(+) = 4-phospho-L-aspartate + NADPH + H(+) [RHEA:24284]
Step 4 of 5: homoserine kinase (EC 2.7.1.39). Genes: thrB (D9V65_00810, A0A4D6XZ56)
  L-homoserine + ATP = O-phospho-L-homoserine + ADP + H(+) [RHEA:13985]
Step 5 of 5: threonine synthase (EC 4.2.3.1). Genes: D9V65_00805 (A0A4D6XUY2)
  O-phospho-L-homoserine + H2O = L-threonine + phosphate [RHEA:10840]
